Organism: Cellulosilyticum lentocellum DSM 5427, genome GCF_000178835.2 (Clostridia); 8 of 12 orthologous groups of one pathway present.

- ribA, GTP cyclohydrolase II (COG0807; EC 3.5.4.25): CLOLE_RS13620 (WP_013657708.1, 398 aa)
  GTP + 4 H2O = 2,5-diamino-6-hydroxy-4-(5-phosphoribosylamino)-pyrimidine + formate + 2 phosphate + 3 H(+)
- RibD1, Diaminohydroxyphosphoribosylaminopyrimidine deaminase (COG0117; EC 3.5.4.26): CLOLE_RS13630 (WP_013657710.1, 363 aa)
  2,5-diamino-6-hydroxy-4-(5-phosphoribosylamino)-pyrimidine + H2O + H(+) = 5-amino-6-(5-phospho-D-ribosylamino)uracil + NH4(+)
- RibD2, 5-amino-6-(5-phosphoribosylamino)uracil reductase (COG1985; EC 1.1.1.193): CLOLE_RS13630 (WP_013657710.1, 363 aa)
  5-amino-6-(5-phospho-D-ribitylamino)uracil + NADP(+) = 5-amino-6-(5-phospho-D-ribosylamino)uracil + NADPH + H(+)
- RibB, 3,4-dihydroxy-2-butanone 4-phosphate synthase (COG0108; EC 4.1.99.12): CLOLE_RS13620 (WP_013657708.1, 398 aa)
  D-ribulose 5-phosphate = (2S)-2-hydroxy-3-oxobutyl phosphate + formate + H(+)
- RibE, 6,7-dimethyl-8-ribityllumazine synthase (COG0054; EC 2.5.1.78): CLOLE_RS13615 (WP_013657707.1, 154 aa)
  (2S)-2-hydroxy-3-oxobutyl phosphate + 5-amino-6-(D-ribitylamino)uracil = 6,7-dimethyl-8-(1-D-ribityl)lumazine + phosphate + 2 H2O + H(+)
- RibC, Riboflavin synthase (COG0307; EC 2.5.1.9): CLOLE_RS13625 (WP_013657709.1, 216 aa)
  2 6,7-dimethyl-8-(1-D-ribityl)lumazine + H(+) = 5-amino-6-(D-ribitylamino)uracil + riboflavin
- RibF1, FAD synthase (COG0196; EC 2.7.7.2): CLOLE_RS12130 (WP_013657410.1, 325 aa)
  FMN + ATP + H(+) = FAD + diphosphate
- RibL, FAD synthase (COG0615; EC 2.7.7.2): CLOLE_RS17960 (WP_013658536.1, 431 aa)
  FMN + ATP + H(+) = FAD + diphosphate
Not found in this genome: gch3 (COG2429), ArfB (COG1402), RibCA (COG1731), RifK (COG1339)

Pathway or system: Riboflavin/FAD biosynthesis.
